Organism: Ciconia maguari. Proteins placed by automatic annotation (unreviewed entries).

Member: phosphoenolpyruvate carboxykinase (GTP) (EC 4.1.1.32). Genes: Pck1 (CICMAG_R00368, A0A7L0AB33)
  oxaloacetate + GTP = phosphoenolpyruvate + GDP + CO2 [RHEA:10388]
  L-seryl-[protein] + GTP = O-phospho-L-seryl-[protein] + GDP + H(+) [RHEA:64020]
Member: fructose-bisphosphatase (EC 3.1.3.11). Genes: Fbp1 (CICMAG_R02344, A0A7L0AUI5), Fbp2 (CICMAG_R02345, A0A7L0B8K2)
  beta-D-fructose 1,6-bisphosphate + H2O = beta-D-fructose 6-phosphate + phosphate [RHEA:11064]
Member: glucose-6-phosphatase (EC 3.1.3.9). Genes: G6pc (CICMAG_R05778, A0A7L0AV98), G6pc2 (CICMAG_R06014, A0A7L0B5G6)
  D-glucose 6-phosphate + H2O = D-glucose + phosphate [RHEA:16689]
Member: triose-phosphate isomerase (EC 5.3.1.1); methylglyoxal synthase (EC 4.2.3.3). Genes: Tpi1 (CICMAG_R10030, A0A7L0ASF2)
  D-glyceraldehyde 3-phosphate = dihydroxyacetone phosphate [RHEA:18585]
  dihydroxyacetone phosphate = methylglyoxal + phosphate [RHEA:17937]

Pathway: gluconeogenesis (carbohydrate biosynthesis) in Ciconia maguari.
